Coenzyme F420 biosynthesis in Mycolicibacterium psychrotolerans

Class: Cofactor biosynthesis. Proteins placed by automatic annotation (unreviewed entries).

Member: phosphoenolpyruvate guanylyltransferase (EC 2.7.7.105). Genes: cofC (MPSYJ_45240, A0A7I7MHR7)
  phosphoenolpyruvate + GTP + H(+) = enolpyruvoyl-2-diphospho-5'-guanosine + diphosphate [RHEA:30519]
